A KEGG organism pathway
Organism: Tropheryma whipplei Twist (Prokaryotes > Bacteria > Actinomycetota > Tropheryma)
Projected from a reference pathway through KEGG orthologs, so not all of it need apply to this organism.

Reactions
Propanoyl-CoA => (S)-Methylmalonyl-CoA. ATP + Propanoyl-CoA + HCO3- <=> ADP + Orthophosphate + (S)-Methylmalonyl-CoA (R01859, EC 6.4.1.3). Catalysed by acetyl-CoA/propionyl-CoA/long-chain acyl-CoA carboxylase, biotin carboxylase, biotin carboxyl carrier protein: bccA (TWT_020); propionyl-CoA/long-chain acyl-CoA carboxylase carboxyl transferase subunit: pccB (TWT_023).
Thiamin diphosphate + 2-Oxobutanoate => 2-(alpha-Hydroxypropyl)thiamine diphosphate. 2-Oxobutanoate + Thiamin diphosphate <=> 2-(alpha-Hydroxypropyl)thiamine diphosphate + CO2 (R10996, EC 1.2.4.4). Catalysed by 2-oxoisovalerate dehydrogenase E1 component subunit alpha: pdhA (TWT_790); 2-oxoisovalerate dehydrogenase E1 component subunit beta: pdhB (TWT_789).
2-(alpha-Hydroxypropyl)thiamine diphosphate + Enzyme N6-(lipoyl)lysine <=> Enzyme N6-(S-propyldihydrolipoyl)lysine + Thiamin diphosphate (R10997, EC 1.2.4.4). Catalysed by 2-oxoisovalerate dehydrogenase E1 component subunit alpha: pdhA; 2-oxoisovalerate dehydrogenase E1 component subunit beta: pdhB.
Enzyme N6-(S-propyldihydrolipoyl)lysine => Enzyme N6-(dihydrolipoyl)lysine + Propanoyl-CoA. Propanoyl-CoA + Enzyme N6-(dihydrolipoyl)lysine <=> CoA + Enzyme N6-(S-propyldihydrolipoyl)lysine (R10998, EC 2.3.1.168). Catalysed by 2-oxoisovalerate dehydrogenase E2 component (dihydrolipoyl transacylase): pdhC (TWT_788).
Enzyme N6-(dihydrolipoyl)lysine => Enzyme N6-(lipoyl)lysine. Enzyme N6-(dihydrolipoyl)lysine + NAD+ <=> Enzyme N6-(lipoyl)lysine + NADH + H+ (R07618, EC 1.8.1.4). Catalysed by dihydrolipoyl dehydrogenase: lpd (TWT_502).
beta-Alanine <=> 3-Oxopropanoate. beta-Alanine + 2-Oxoglutarate <=> 3-Oxopropanoate + L-Glutamate (R00908, EC 2.6.1.19). Catalysed by 4-aminobutyrate aminotransferase / (S)-3-amino-2-methylpropionate transaminase / 5-aminovalerate transaminase: gabT (TWT_633).
Acetyl-CoA => Malonyl-CoA. ATP + Acetyl-CoA + HCO3- <=> ADP + Orthophosphate + Malonyl-CoA (R00742, EC 6.4.1.2). Catalysed by acetyl-CoA/propionyl-CoA/long-chain acyl-CoA carboxylase, biotin carboxylase, biotin carboxyl carrier protein: bccA.

Name of this pathway: Propanoate metabolism - Tropheryma whipplei Twist
KEGG pathway twh00640
Class: Metabolism > Carbohydrate metabolism
